Adenosylcobalamin biosynthesis in Alcanivorax profundi

Class: Cofactor biosynthesis. Proteins placed by automatic annotation (unreviewed entries).

Sub-pathway: adenosylcobalamin from cob(II)yrinate a,c-diamide
Step 2 of 7: corrinoid adenosyltransferase (EC 2.5.1.17). Genes: cobO (D4A39_14375, A0A418XUR5)
  2 cob(II)yrinate a,c diamide + reduced [electron-transfer flavoprotein] + 2 ATP = 2 adenosylcob(III)yrinate a,c-diamide + 2 triphosphate + oxidized [electron-transfer flavoprotein] + 3 H(+) [RHEA:11528]
  2 cob(II)alamin + reduced [electron-transfer flavoprotein] + 2 ATP = 2 adenosylcob(III)alamin + 2 triphosphate + oxidized [electron-transfer flavoprotein] + 3 H(+) [RHEA:28671]
Step 2 of 7: corrinoid adenosyltransferase (EC 2.5.1.17). Genes: D4A39_13210 (A0A418XVN0)
  2 cob(II)alamin + reduced [electron-transfer flavoprotein] + 2 ATP = 2 adenosylcob(III)alamin + 2 triphosphate + oxidized [electron-transfer flavoprotein] + 3 H(+) [RHEA:28671]
  2 cob(II)yrinate a,c diamide + reduced [electron-transfer flavoprotein] + 2 ATP = 2 adenosylcob(III)yrinate a,c-diamide + 2 triphosphate + oxidized [electron-transfer flavoprotein] + 3 H(+) [RHEA:11528]
Step 5 of 7: adenosylcobinamide-phosphate guanylyltransferase (EC 2.7.7.62); adenosylcobinamide kinase (EC 2.7.1.156). Genes: D4A39_06520 (A0A418XYN5)
  adenosylcob(III)inamide phosphate + GTP + H(+) = adenosylcob(III)inamide-GDP + diphosphate [RHEA:22712]
  adenosylcob(III)inamide + GTP = adenosylcob(III)inamide phosphate + GDP + H(+) [RHEA:15765]
  adenosylcob(III)inamide + ATP = adenosylcob(III)inamide phosphate + ADP + H(+) [RHEA:15769]
Step 7 of 7: adenosylcobinamide-GDP ribazoletransferase (EC 2.7.8.26). Genes: cobS (D4A39_07780, A0A418XZC8)
  alpha-ribazole 5'-phosphate + adenosylcob(III)inamide-GDP = adenosylcob(III)alamin 5'-phosphate + GMP + H(+) [RHEA:23560]
  alpha-ribazole + adenosylcob(III)inamide-GDP = adenosylcob(III)alamin + GMP + H(+) [RHEA:16049]

Sub-pathway: precorrin-2 from uroporphyrinogen III
Step 1 of 1: uroporphyrinogen-III C-methyltransferase (EC 2.1.1.107); precorrin-2 dehydrogenase (EC 1.3.1.76); sirohydrochlorin ferrochelatase (EC 4.99.1.4). Genes: cobA (D4A39_03695, A0A418Y337)
  uroporphyrinogen III + 2 S-adenosyl-L-methionine = precorrin-2 + 2 S-adenosyl-L-homocysteine + H(+) [RHEA:32459]
  precorrin-2 + NAD(+) = sirohydrochlorin + NADH + 2 H(+) [RHEA:15613]
  siroheme + 2 H(+) = sirohydrochlorin + Fe(2+) [RHEA:24360]

Not placed at a step:
Member: threonine-phosphate decarboxylase (EC 4.1.1.81). Genes: D4A39_06500 (A0A418Y0H4)
  O-phospho-L-threonine + H(+) = (R)-1-aminopropan-2-yl phosphate + CO2 [RHEA:11492]
Other members. Genes: cobQ (D4A39_14380, A0A418XUR3), cobD (D4A39_06505, A0A418Y0H2)
